One subsystem of Path2Models BMID000000140701, a genome-scale metabolic model of Drosophila yakuba: 8 reactions and 4 genes.
The model assigns no subsystems; reactions are grouped by the KEGG pathway of their KEGG reaction, so a group may be only a fragment of its pathway. Arrows are two-way because the pipeline did not curate directions.

1. L-Phenylalanine:2-oxoglutarate aminotransferase, EC 2.6.1.1, 2.6.1.24, 2.6.1.42, 2.6.1.5, 2.6.1.57, 2.6.1.58, 2.6.1.60, 2.6.1.7, 2.6.1.9
   2-oxoglutarate + L-phenylalanine ⇌ keto-phenylpyruvate + L-glutamate  (intracellular)
   Genes: Tat or Got1 or Got2

2. L-tyrosine:2-oxoglutarate aminotransferase, EC 2.6.1.1, 2.6.1.5, 2.6.1.57, 2.6.1.9
   2-oxoglutarate + L-tyrosine zwitterion ⇌ 3-(4-hydroxyphenyl)pyruvate + L-glutamate  (intracellular)
   Genes: Tat or Got1 or Got2

3. L-Tyrosine:oxygen oxidoreductase (deaminating), EC 1.4.3.2
   H(+) + H2O + dioxygen + L-tyrosine zwitterion ⇌ H(+) + NH4(+) + 3-(4-hydroxyphenyl)pyruvate + hydrogen peroxide  (intracellular)
   Genes: Got1 or Got2 or Tat

4. L-tyrosine:pyruvate aminotransferase, EC 2.6.1.58
   pyruvate + L-tyrosine zwitterion ⇌ 3-(4-hydroxyphenyl)pyruvate + L-alanine zwitterion  (intracellular)
   Genes: Got1 or Got2 or Tat

5. L-phenylalanine:pyruvate aminotransferase, EC 2.6.1.58
   pyruvate + L-phenylalanine ⇌ keto-phenylpyruvate + L-alanine zwitterion  (intracellular)
   Genes: Got1 or Got2 or Tat

6. L-phenylalanine:NAD+ oxidoreductase (deaminating), EC 1.4.1.20, 1.4.1.9
   H2O + NAD(+) + L-phenylalanine ⇌ H(+) + NADH(2-) + NH4(+) + keto-phenylpyruvate  (intracellular)
   Genes: Got1 or Got2 or Tat

7. L-Phenylalanine:oxygen oxidoreductase (deaminating), EC 1.4.3.2
   H2O + dioxygen + L-phenylalanine ⇌ NH4(+) + keto-phenylpyruvate + hydrogen peroxide  (intracellular)
   Genes: Got1 or Got2 or Tat

8. L-Phenylalanine,tetrahydrobiopterin:oxygen oxidoreductase (4-hydroxylating), EC 1.14.16.1
   5,6,7,8-tetrahydrobiopterin + dioxygen + L-phenylalanine ⇌ H2O + D-erythro-7,8-dihydrobiopterin + L-tyrosine zwitterion  (intracellular)
   Genes: LOC6533363

Subsystem: Phenylalanine, tyrosine and tryptophan biosynthesis